Organism: Fulvivirga imtechensis AK7. Proteins placed by automatic annotation (unreviewed entries).

Member: glycine hydroxymethyltransferase (EC 2.1.2.1). Genes: glyA (C900_02738, L8JVY8)
  (6R)-5,10-methylene-5,6,7,8-tetrahydrofolate + glycine + H2O = (6S)-5,6,7,8-tetrahydrofolate + L-serine [RHEA:15481]
Member: methylenetetrahydrofolate reductase (NADH) (EC 1.5.1.54); methylenetetrahydrofolate reductase [NAD(P)H] (EC 1.5.1.20). Genes: C900_01372 (L8K2T8)
  (6S)-5-methyl-5,6,7,8-tetrahydrofolate + NAD(+) = (6R)-5,10-methylene-5,6,7,8-tetrahydrofolate + NADH + H(+) [RHEA:19821]
Member: formate--tetrahydrofolate ligase (EC 6.3.4.3). Genes: fhs (C900_05621, L8JL28)
  (6S)-5,6,7,8-tetrahydrofolate + formate + ATP = (6R)-10-formyltetrahydrofolate + ADP + phosphate [RHEA:20221]
Member: methenyltetrahydrofolate cyclohydrolase (EC 3.5.4.9); methylenetetrahydrofolate dehydrogenase (NADP(+)) (EC 1.5.1.5). Genes: folD (C900_04961, L8JPI7)
  (6R)-5,10-methenyltetrahydrofolate + H2O = (6R)-10-formyltetrahydrofolate + H(+) [RHEA:23700]
  (6R)-5,10-methylene-5,6,7,8-tetrahydrofolate + NADP(+) = (6R)-5,10-methenyltetrahydrofolate + NADPH [RHEA:22812]

Pathway: tetrahydrofolate interconversion (one-carbon metabolism) in Fulvivirga imtechensis AK7.
